Seed development

Organism: Eragrostis curvula
Source: Plant Reactome R-ECU-9623902; GO: seed development (GO:0048316)

Inferred computationally, by protein orthology, from the curated rice pathway; names of forms and residue numbers follow that pathway's proteins.

Parent pathway: Reproductive structure development
Child pathways:
- Regulatory network of nutrient accumulation
- Regulation of seed size

Members (sub-pathways included) (166): EJB05_00108, EJB05_00293, EJB05_00427, EJB05_00538, EJB05_01340, EJB05_01345, EJB05_01655, EJB05_03381, EJB05_03399, EJB05_03520, EJB05_03538, EJB05_03951, EJB05_04188, EJB05_04567, EJB05_04673, EJB05_04692, EJB05_04740, EJB05_04900, EJB05_05576, EJB05_05932, EJB05_06803, EJB05_07262, EJB05_07303, EJB05_07752, EJB05_07897, EJB05_08124, EJB05_09200, EJB05_09223, EJB05_09361, EJB05_09583, EJB05_09666, EJB05_10245, EJB05_11569, EJB05_11590, EJB05_12205, EJB05_12206, EJB05_12207, EJB05_12397, EJB05_12876, EJB05_13309, EJB05_14631, EJB05_14965, EJB05_16443, EJB05_16611, EJB05_16613, EJB05_16643, EJB05_16644, EJB05_16949, EJB05_17363, EJB05_17445, EJB05_17448, EJB05_17499, EJB05_19068, EJB05_19196, EJB05_19317, EJB05_19855, EJB05_20006, EJB05_20008, EJB05_20018, EJB05_20111, EJB05_21112, EJB05_21286, EJB05_21483, EJB05_21554, EJB05_21963, EJB05_22001, EJB05_22245, EJB05_22674, EJB05_22946, EJB05_23294, EJB05_23539, EJB05_23548, EJB05_23778, EJB05_23785, EJB05_24744, EJB05_24955, EJB05_25449, EJB05_27018, EJB05_27180, EJB05_27194, EJB05_28357, EJB05_29673, EJB05_30971, EJB05_30977, EJB05_31073, EJB05_31082, EJB05_31153, EJB05_32112, EJB05_32486, EJB05_32521, EJB05_32536, EJB05_32724, EJB05_32918, EJB05_33863, EJB05_33947, EJB05_35048, EJB05_35415, EJB05_36415, EJB05_36508, EJB05_36546, EJB05_36695, EJB05_36748, EJB05_36749, EJB05_37614, EJB05_38250, EJB05_38251, EJB05_38292, EJB05_38356, EJB05_39857, EJB05_40031, EJB05_40090, EJB05_40286, EJB05_40896, EJB05_41046, EJB05_41076, EJB05_41203, EJB05_41337, EJB05_41958, EJB05_42011, EJB05_42440, EJB05_42496, EJB05_44185, EJB05_44198, EJB05_44233, EJB05_44235, EJB05_44687, EJB05_45526, EJB05_45534, EJB05_45544, EJB05_45546, EJB05_45841, EJB05_46026, EJB05_46084, EJB05_46094, EJB05_46461, EJB05_46636, EJB05_48066, EJB05_48292, EJB05_48361, EJB05_48617, EJB05_48630, EJB05_49719, EJB05_49905, EJB05_51984, EJB05_51993, EJB05_52278, EJB05_52416, EJB05_52737, EJB05_53336, EJB05_53370, EJB05_53392, EJB05_53431, EJB05_54024, EJB05_54837, EJB05_55135, EJB05_55259, EJB05_55286, EJB05_56025, EJB05_56157, EJB05_56402, EJB05_56449, EJB05_56455, EJB05_56759, EJB05_57034, EJB05_57233, EJB05_57495